Propanoyl-CoA degradation in Limimaricola cinnabarinus LL-001

Class: Metabolic intermediate metabolism. Proteins placed by automatic annotation (unreviewed entries).

Sub-pathway: succinyl-CoA from propanoyl-CoA
Step 1 of 3: propionyl-CoA carboxylase (EC 6.4.1.3). Genes: MBELCI_0108 (U2YHN2)
  propanoyl-CoA + hydrogencarbonate + ATP = (S)-methylmalonyl-CoA + ADP + phosphate + H(+) [RHEA:23720]
